Organism: Vanilla planifolia
Source: MapMan bin assignment (PLAZA 5.0)

Genes assigned to this bin (1):
- HPP92_019798

MapMan bin: RNA processing > messenger ribonucleoparticle (mRNP) export > TREX/THO mRNP trafficking complex > UAP56-associated mRNA export factor (MOS11)
Identifier: 16.10.1.4
Parent bin: RNA processing > messenger ribonucleoparticle (mRNP) export > TREX/THO mRNP trafficking complex
